# Glycerolipid metabolism - Corynebacterium breve
KEGG pathway cbre00561
Organism: Corynebacterium breve (Prokaryotes > Bacteria > Actinomycetota > Corynebacterium)
Genes are placed on KEGG's reference pathway by orthology. The organism may not use every step.
Class: Metabolism > Lipid metabolism

[Sulfoquinovosyldiacylglycerol (SQDG) biosynthesis, glucose-1P => SQDG (module M01048, partly present)]
Step 1: D-Glucose 1-phosphate => UDP-glucose. Reaction R00289. No gene is listed for this step.
Step 2: UDP-glucose => UDP-6-sulfoquinovose. UDP-glucose + Sulfite <=> UDP-6-sulfoquinovose + H2O (R05775, EC 3.13.1.1). Catalysed by UDP-sulfoquinovose synthase: QP027_03420.
Step 3: UDP-6-sulfoquinovose + 1,2-Diacyl-sn-glycerol => Sulfoquinovosyldiacylglycerol. UDP-6-sulfoquinovose + 1,2-Diacyl-sn-glycerol <=> Sulfoquinovosyldiacylglycerol + UDP (R06867). Catalysed by sulfoquinovosyltransferase: QP027_03415.

[Further reactions]
- 1-Acyl-sn-glycerol 3-phosphate => Phosphatidate. Phosphatidate + CoA <=> 1-Acyl-sn-glycerol 3-phosphate + Acyl-CoA (R02241, EC 2.3.1.51). Catalysed by 1-acyl-sn-glycerol-3-phosphate acyltransferase: QP027_07590.
- 1,2-Diacyl-sn-glycerol => Triacylglycerol. Triacylglycerol + CoA <=> 1,2-Diacyl-sn-glycerol + Acyl-CoA (R02251, EC 2.3.1.20). Catalysed by diacylglycerol O-acyltransferase / trehalose O-mycolyltransferase / mycolyltransferase Ag85: QP027_10470.
- sn-Glycerol 3-phosphate => Glycerol. sn-Glycerol 3-phosphate + H2O <=> Glycerol + Orthophosphate (R00841, EC 3.1.3.21). Catalysed by glycerol-1-phosphatase: QP027_05180.
- Glycerol => sn-Glycerol 3-phosphate. ATP + Glycerol <=> ADP + sn-Glycerol 3-phosphate (R00847, EC 2.7.1.30). Catalysed by glycerol kinase: glpK (QP027_10520).
- D-Glycerate => 2-Phospho-D-glycerate. D-Glycerate + ATP <=> 2-Phospho-D-glycerate + ADP (R08572, EC 2.7.1.165). Catalysed by glycerate 2-kinase: QP027_07190.
- Glycerol <=> D-Glyceraldehyde. Glycerol + NADP+ <=> D-Glyceraldehyde + NADPH + H+ (R01041, EC 1.1.1.2). Catalysed by alcohol dehydrogenase (NADP+): QP027_00165.
